Organism: Panicum hallii
Source: MapMan bin assignment (PLAZA 5.0)

Genes assigned to this bin (2):
- Pahal.7G092700
- Pahal.6G185200

MapMan bin: External stimuli response > light > UV-A/blue light > phototropin-mediated photoperception > phototropin photoreceptor
Identifier: 26.1.2.2.1
Parent bin: External stimuli response > light > UV-A/blue light > phototropin-mediated photoperception
